Organism: Chromohalobacter beijerinckii. Proteins placed by automatic annotation (unreviewed entries).

Sub-pathway: xanthine from guanine
Step 1 of 1: guanine deaminase (EC 3.5.4.3). Genes: BTW10_06795 (A0A1Q8TE90)
  guanine + H2O + H(+) = xanthine + NH4(+) [RHEA:14665]

Pathway: guanine degradation (purine metabolism) in Chromohalobacter beijerinckii.
